Carbapenem biosynthesis - Pantoea eucalypti
KEGG pathway pey00332
Organism: Pantoea eucalypti (Prokaryotes > Bacteria > Enterobacteria > Pantoea)
The steps and any description are KEGG's general ones. This genome's genes are matched to them by orthology.
Class: Metabolism > Biosynthesis of other secondary metabolites

Carbapenems are broad-spectrum beta-lactam antibiotics, which are often considered as the antibiotics of last resort. A naturally occurring carbapenem, thienamycin, was first discovered in Streptomyces cattleya. This diagram shows how a simple carbapenem, carbapenem-3-carboxylate, is synthesized from malonyl-CoA and pyrroline-5-carboxylate. For structurally complex carbapenems, such as thienamycin, olivanic acid, epi-thienamycin and carbapenems of the OA-6129 group, uncertainty remains about the mechanism and timing for the inversion of the C-5 carbapenam bridgehead, the desaturation of the C-2/C-3 bond and the attachment of the C-2 and C-6 side chains.

## Reactions
- L-Glutamate => L-Glutamyl 5-phosphate. ATP + L-Glutamate <=> ADP + L-Glutamyl 5-phosphate (R00239, EC 2.7.2.11). Catalysed by glutamate 5-kinase: proB (EE896_15170).
- L-Glutamyl 5-phosphate => L-Glutamate 5-semialdehyde. L-Glutamate 5-semialdehyde + Orthophosphate + NADP+ <=> L-Glutamyl 5-phosphate + NADPH + H+ (R03313, EC 1.2.1.41). Catalysed by glutamate-5-semialdehyde dehydrogenase: proA (EE896_15165).
